L-lysine biosynthesis via AAA pathway in Flavobacterium dankookense

Class: Amino-acid biosynthesis. Proteins placed by automatic annotation (unreviewed entries).

Sub-pathway: L-lysine from L-alpha-aminoadipate (fungal route)
Step 3 of 3: saccharopine dehydrogenase (NAD(+), L-lysine-forming) (EC 1.5.1.7). Genes: BC748_1640 (A0A4R6QB17)
  L-saccharopine + NAD(+) + H2O = L-lysine + 2-oxoglutarate + NADH + H(+) [RHEA:12440]
